Amino acid metabolism > biosynthesis > aspartate family > aspartate-derived amino acids > homoserine kinase
Chara braunii, MapMan bin assignment (PLAZA 5.0)

Identifier: 4.1.2.2.5
Parent bin: Amino acid metabolism > biosynthesis > aspartate family > aspartate-derived amino acids

Genes assigned to this bin (1):
- CBR_g2798
